DUMP biosynthesis in Streptomyces corchorusii

Class: Pyrimidine metabolism. Proteins placed by automatic annotation (unreviewed entries).

Sub-pathway: dUMP from dCTP
Step 1 of 1: dCTP deaminase (dUMP-forming) (EC 3.5.4.30). Genes: dcd (AQJ11_16565, A0A101QBR7)
  dCTP + 2 H2O = dUMP + NH4(+) + diphosphate [RHEA:19205]

Sub-pathway: dUMP from dCTP (dUTP route)
Step 2 of 2: dUTP diphosphatase (EC 3.6.1.23). Genes: dut (AQJ11_28095, A0A101Q1T9)
  dUTP + H2O = dUMP + diphosphate + H(+) [RHEA:10248]
